L-tyrosine degradation I

Organism: Thellungiella parvula
Source: TparvulaCyc enzyme list, placed on PMN pathways by enzyme name (computationally predicted pathway/genome database)

Reactions in order:
1. L-tyrosine + 2-oxoglutarate <=> 3-(4-hydroxyphenyl)pyruvate + L-glutamate (EC 2.6.1.1, 2.6.1.57, 2.6.1.5, 2.6.1.27; TYROSINE-AMINOTRANSFERASE-RXN)
   enzyme: tyrosine aminotransferase, encoded by TP3G33850, TP7G06030, TP5G25710, TP5G35450, TP6G13910, TP6G16050
2. 3-(4-hydroxyphenyl)pyruvate + dioxygen => CO2 + homogentisate (EC 1.13.11.27; 4-HYDROXYPHENYLPYRUVATE-DIOXYGENASE-RXN)
   enzyme: 4-hydroxyphenylpyruvate dioxygenase, encoded by TP1G05330
3. dioxygen + homogentisate => H+ + 4-maleyl-acetoacetate (EC 1.13.11.5; HOMOGENTISATE-12-DIOXYGENASE-RXN)
   enzyme: homogentisate oxygenase, encoded by TP6G16110
4. 4-maleyl-acetoacetate => 4-fumaryl-acetoacetate (EC 5.2.1.2; MALEYLACETOACETATE-ISOMERASE-RXN)
   no enzyme is linked to this step in the database
5. 4-fumaryl-acetoacetate + H2O => fumarate + acetoacetate + H+ (EC 3.7.1.2; FUMARYLACETOACETASE-RXN)
   enzyme: fumarylacetoacetate hydrolase, encoded by TP1G10720

Genes (9): TP3G33850, TP7G06030, TP5G25710, TP5G35450, TP6G13910, TP6G16050, TP1G05330, TP6G16110, TP1G10720

Identifier: TYRFUMCAT-PWY
Synonyms: tyrosine fumarate catabolism
Pathway class: L-tyrosine Degradation
Evidence in the reference record: computational

Summary (from the reference record of this pathway):
This pathway of L-tyrosine degradation has been characterized in mammals, some bacteria, and the fungi Aspergillus nidulans and Aspergillus fumigatus [PMID 9734339, 7568087, 15262943, 19028908] and reviewed in [PMID 15581571] and [PMID 11567547]. L-Phenylalanine degradation shares this pathway after its initial hydroxylation to L-tyrosine (see MetaCyc pathway L-phenylalanine degradation I (aerobic)). Aspergillus nidulans also degrades phenylacetate via 2-hydroxyphenylacetate to homogentisate using this pathway [PMID 7673153]. The pathway ends in intermediates of central metabolism, as indicated by the pathway links. Deficiencies of enzymes in this pathway have been associated with several human genetic disorders (as indicated in the comments for the individual enzymes in this pathway). Homogentisate is a central intermediate. In addition to being further catabolized, it can also be a biosynthetic precursor for melanins (in [PMID 8071207]), and is used by higher plants in the biosynthesis of plastoquinone and tocopherols (in [PMID 15157070] and reviewed in [PMID 15581571]) (see MetaCyc pathways plastoquinol-9 biosynthesis I and vitamin E biosynthesis (tocopherols)).

This pathway does not occur in Escherichia coli and Salmonella, which cannot utilize L-tyrosine as a carbon and energy source (McFall, E. and Newman E. G. in [Neidhardt87]). The pathway is also lacking in the yeast Saccharomyces cerevisiae which uses a limited number of carbon sources for growth, but can use most amino acids as sole nitrogen source (in [PMID 15933030]) (see MetaCyc pathways L-phenylalanine degradation II (anaerobic) and L-phenylalanine degradation III).

A variation of this pathway has been reported in some Gram positive bacteria that can degrade L-tyrosine via 2,5-dihydroxyphenylacetate (homoprotocatechuate), rather than homogentisate, to pyruvate and succinate [PMID 931949, 20216]. Another variation has been shown in the gram positive bacterium Nocardia sp. 239 which can degrade L-tyrosine to homogentisate via p-hydroxyphenylpyruvate, p-hydroxyphenylacetaldehyde, and p-hydroxyphenylacetate. D- and L-phenylalanine were similarly degraded by this organism via the corresponding non-hydroxylated compounds [deBoer88a]. There is also evidence that the yeast Yarrowia lipolytica can degrade tyrosine to homogentisate through these intermediates [PMID 11472920]. Among the archaea, however, there is little information regarding aromatic amino acid degradation, even in the well studied hyperthermophile Pyrococcus furiosus (in [PMID 15803651]), although a preliminary pathway has been proposed [PMID 8206994].
